# Cell cycle organisation > organelle division > mitochondrion and peroxisome division > PEX11-repression factor (FHA3)

Organism: Trochodendron aralioides
Source: MapMan bin assignment (PLAZA 5.0)

Genes assigned to this bin (2):
- TAR362G1060
- TAR633G1100

Identifier: 13.6.2.6
Parent bin: Cell cycle organisation > organelle division > mitochondrion and peroxisome division
